A KEGG organism pathway
Organism: Aliiroseovarius crassostreae (Prokaryotes > Bacteria > Alphaproteobacteria > Aliiroseovarius)
Genes are placed on KEGG's reference pathway by orthology. The organism may not use every step.

[Reactions]
* Propanoyl-CoA <=> Propenoyl-CoA. Electron-transferring flavoprotein + Propanoyl-CoA <=> Reduced electron-transferring flavoprotein + Propenoyl-CoA (R04432, EC 1.3.8.1). Catalysed by butyryl-CoA dehydrogenase: K3J57_12665.
* Propenoyl-CoA <=> 3-Hydroxypropionyl-CoA. 3-Hydroxypropionyl-CoA <=> Propenoyl-CoA + H2O (R03045, EC 4.2.1.17). Catalysed by 3-hydroxyacyl-CoA dehydrogenase / enoyl-CoA hydratase / 3-hydroxybutyryl-CoA epimerase: K3J57_03710.
* 3-Oxopropanoate => Acetyl-CoA. 3-Oxopropanoate + CoA + NAD+ <=> Acetyl-CoA + CO2 + NADH + H+ (R00705, EC 1.2.1.18, 1.2.1.27). Catalysed by malonate-semialdehyde dehydrogenase (acetylating) / methylmalonate-semialdehyde dehydrogenase: K3J57_09165.
* 3-Oxopropanoate => Acetyl-CoA. 3-Oxopropanoate + CoA + NADP+ <=> Acetyl-CoA + CO2 + NADPH + H+ (R00706, EC 1.2.1.18). Catalysed by malonate-semialdehyde dehydrogenase (acetylating) / methylmalonate-semialdehyde dehydrogenase: K3J57_09165.
* beta-Alanine => Pantothenate. ATP + (R)-Pantoate + beta-Alanine <=> AMP + Diphosphate + Pantothenate (R02473, EC 6.3.2.1). Catalysed by pantoate--beta-alanine ligase: panC (K3J57_02055).
* 3-Aminopropanal => beta-Alanine. 3-Aminopropanal + NAD+ + H2O <=> beta-Alanine + NADH + H+ (R00904, EC 1.2.1.3). Catalysed by aldehyde dehydrogenase (NAD+): K3J57_02100, K3J57_03100, K3J57_14885.
* 4-Aminobutyraldehyde => 4-Aminobutanoate. 4-Aminobutyraldehyde + NAD+ + H2O <=> 4-Aminobutanoate + NADH + H+ (R02549, EC 1.2.1.3). Catalysed by aldehyde dehydrogenase (NAD+): K3J57_02100, K3J57_03100, K3J57_14885.

The pathway described above: beta-Alanine metabolism - Aliiroseovarius crassostreae
KEGG pathway acro00410
Class: Metabolism > Metabolism of other amino acids
